Organism: Pisum sativum
Source: MapMan bin assignment (PLAZA 5.0)

Genes assigned to this bin (2):
- Psat3g194560
- Psat4g123320

MapMan bin: RNA biosynthesis > organelle machinery > RNA polymerase activities > nuclear-encoded organellar RNA polymerase (NEP)
Identifier: 15.6.1.1
Parent bin: RNA biosynthesis > organelle machinery > RNA polymerase activities
